EMBL GEMs Stenotrophomonas koreensis DSM 17805: genome-scale metabolic model of Stenotrophomonas koreensis DSM 17805
Built automatically with CarveMe from the RefSeq genome (Machado et al. 2018, PMID 30192979).

The model has 1507 reactions, 1097 metabolites and 645 genes. Metabolites by compartment: cytosol 771, periplasm 188, extracellular space 138.
The model file names no subsystems; reactions are grouped by the subsystem or pathway that their identifiers have in BiGG, VMH, KEGG or MetaCyc, so a group may be only a fragment of its pathway.

Subsystems (reactions, genes):
- Glycerophospholipid metabolism: 155, 21
- Exchange and demand reactions: 138, 0
- Transport, Inner Membrane: 131, 36
- Cofactor and Prosthetic Group Biosynthesis: 117, 99
- Cell Envelope Biosynthesis: 106, 47
- Nucleotide Salvage Pathway: 87, 50
- Transport, Outer Membrane Porin: 58, 2
- Membrane Lipid Metabolism: 53, 28
- Transport: 49, 31
- Alternate Carbon Metabolism: 45, 43
- Transport, extracellular: 33, 21
- Arginine and proline metabolism: 32, 22
- Inorganic Ion Transport and Metabolism: 31, 18
- Murein Recycling: 27, 18
- Lipopolysaccharide Biosynthesis / Recycling: 24, 16
- Transport, Outer Membrane: 22, 15
- Purine and Pyrimidine Biosynthesis: 22, 20
- Valine, leucine, and isoleucine metabolism: 20, 12
- Tyrosine, Tryptophan, and Phenylalanine Metabolism: 20, 19
- Oxidative Phosphorylation: 19, 31
- Reactions with no subsystem: 18, 11
- Lysine metabolism: 16, 8
- Folate Metabolism: 15, 14
- Methionine Metabolism: 14, 13
- Histidine metabolism: 14, 12
- Glycolysis / Gluconeogenesis: 13, 18
- Threonine and Lysine Metabolism: 12, 11
- Murein Biosynthesis: 12, 8
- Citric Acid Cycle: 11, 14
- Cysteine Metabolism: 11, 13
- Pentose phosphate pathway: 11, 10
- PHAs Metabolism: 10, 1
- Pyruvate metabolism: 10, 12
- Glycine and Serine Metabolism: 8, 8
- Tyrosine metabolism: 6, 4
- Lipids: 6, 3
- Vitamins and Cofactor Biosynthesis: 6, 4
- Alanine and Aspartate Metabolism: 6, 9
- Aromatic Compound degradation: 6, 2
- Anaplerotic Reactions: 6, 7
- Nitrogen metabolism: 5, 3
- Methylglyoxal Metabolism: 5, 5
- Amino acids and related molecules: 5, 2
- Glutamate metabolism: 5, 7
- 4 hydroxyphenylacetate catabolism: 4, 1
- Valine, leucine and isoleucine degradation: 4, 4
- NAD Metabolism: 4, 3
- Fatty Acid Degradation: 3, 3
- Fatty acid activation: 3, 1
- Galactose metabolism: 3, 0
- Glycine, serine, alanine, and threonine metabolism: 3, 2
- Energy Metabolism: 3, 2
- Nucleotide Metabolism: 2, 2
- Purine synthesis: 2, 1
- TCA cycle: 2, 2
- Glycerolipid metabolism: 2, 1
- Redox Metabolism: 2, 1
- Glycine, serine and threonine metabolism: 2, 1
- Pyrimidine metabolism: 2, 2
- Fatty Acid Metabolism: 2, 1
- Folate biosynthesis: 2, 1
- Riboflavin metabolism: 2, 3
- Glyoxylate Metabolism: 2, 1
- Terpenoid backbone biosynthesis: 2, 2
- Central Metabolism: 2, 4
- Carbohydrates and related molecules: 2, 0
- Biomass and maintenance functions: 2, 4
- Amino Acid Metabolism: 2, 1
- Gluconeogenesis: 2, 2
- Aromatic Compounds Degradation, B Ketoadipate pathway: 1, 0
- Nucleotides and nucleic acids: 1, 0
- Nucleotides: 1, 1
- Thiamine metabolism: 1, 0
- IMP Biosynthesis: 1, 2
- Ubiquinone Biosynthesis: 1, 1
- Urea cycle/amino group metabolism: 1, 1
- ARG transport: 1, 0
- Other Amino Acid Metabolism: 1, 1
- Putative Transporters: 1, 0
- Glyoxylate and dicarboxylate metabolism: 1, 1
- Glutathione metabolism: 1, 2
- Butanoate metabolism: 1, 1
- Citrate cycle (TCA cycle): 1, 1
- Channel-type facilitator: 1, 4
- Fructose and mannose metabolism: 1, 1
- Polyprenyl Metabolism: 1, 1
- Inositol phosphate metabolism: 1, 0
- Propanoate metabolism: 1, 1
- Other: 1, 0
- Aromatic Acid Breakdown: 1, 0
- Respiration: 1, 1
- Vitamin B6 metabolism: 1, 2
- Pentose and glucuronate interconversions: 1, 0
- Cofactor and Prosthetic Group Metabolism: 1, 6
- Aromatic Compounds Degradation, Toluene Pathway: 1, 0

Biomass reaction Biomass reaction: 0.000215957 10-Formyltetrahydrofolate + 0.497466 L-Alanine + 0.000215957 S-Adenosyl-L-methionine + 0.286451 L-Arginine + 0.233442 L-Asparagine + 0.233442 L-Aspartate + 52.4155 ATP + 0.00504062 Calcium + 0.00504062 Chloride + 0.000557809 Coenzyme A + 9.68419e-05 Co2+ + 0.129292 CTP + 0.000686609 Cu2+ + 0.0886878 L-Cysteine + 0.0253397 DATP + 0.0261638 DCTP + 0.0261638 DGTP + 0.0253397 DTTP + 0.000215957 Flavin adenine dinucleotide oxidized + 0.00650293 Fe2+ + 0.00756142 Fe3+ + 0.254849 L-Glutamine + 0.254849 L-Glutamate + 0.59329 Glycine + 0.208303 GTP + 47.0666 H2O + 0.0917461 L-Histidine + 0.281354 L-Isoleucine + 0.189029 Potassium + 0.436303 L-Leucine + 0.332324 L-Lysine + 0.148832 L-Methionine + 0.00840103 Magnesium + 0.000215957 5,10-Methylenetetrahydrofolate + 0.000669178 Mn2+ + 9.68419e-05 Menaquinol 8 + 0.00177318 Nicotinamide adenine dinucleotide + 0.000432883 Nicotinamide adenine dinucleotide phosphate + 0.179414 L-Phenylalanine + 0.214074 L-Proline + 0.000215957 Pyridoxal 5'-phosphate + 0.000215957 Riboflavin + 0.208977 L-Serine + 0.004201 Sulfate + 0.000215957 5,6,7,8-Tetrahydrofolate + 0.000215957 Thiamine diphosphate + 0.245675 L-Threonine + 0.0550478 L-Tryptophan + 0.133541 L-Tyrosine + 0.0968419 Undecaprenyl-diphospho-N-acetylmuramoyl-(N-acetylglucosamine)-L-ala-D-glu-meso-2,6-diaminopimeloyl-D-ala-D-ala + 0.139553 UTP + 0.409798 L-Valine + 0.000330231 Zinc => 52.2462 ADP + 52.2462 H+ + 52.242 Phosphate + 0.749462 Diphosphate